# SLC22A11
Organism: Homo sapiens
Evidence: text mining, prediction, high-throughput screens or automatic expansion of pathway diagrams; not curated as such by hand
Identifier: Q9NSA0
Protein name: Solute carrier family 22 member 11

Text-mined or predicted regulation:
Transcription factors without a cited paper, each regulates transcription of SLC22A11: CEBPA, CTCF, E2F1, EGR1, ESR1, ETS1, FOS, FOXA1, HNF4A, MITF, PRDM14, STAT1, TAL1, TFAP2C, TP53 [PAZAR, DoRothEA confidence D]; SREBF1 [ReMap, DoRothEA confidence D]